A KEGG organism pathway
Organism: Corynebacterium kefirresidentii (Prokaryotes > Bacteria > Actinomycetota > Corynebacterium)
Derived from the reference map by orthology, which does not show that the pathway is active here.

## Reactions
  UDP-glucose <=> UDP-glucuronate. UDP-glucose + H2O + 2 NAD+ <=> UDP-glucuronate + 2 NADH + 2 H+ (R00286, EC 1.1.1.22). Catalysed by UDPglucose 6-dehydrogenase: I6I12_01980.
  D-Glucose 1-phosphate => UDP-glucose. UTP + D-Glucose 1-phosphate <=> Diphosphate + UDP-glucose (R00289, EC 2.7.7.9). Catalysed by UTP--glucose-1-phosphate uridylyltransferase: I6I12_08925.
  D-Ribulose 5-phosphate <=> D-Xylulose 5-phosphate (R01529, EC 5.1.3.1). Catalysed by ribulose-phosphate 3-epimerase: rpe (I6I12_06370).

This pathway is Pentose and glucuronate interconversions - Corynebacterium kefirresidentii.
KEGG pathway ckf00040
Class: Metabolism > Carbohydrate metabolism
